L-threonine biosynthesis in Geopseudomonas sagittaria

Class: Amino-acid biosynthesis. Proteins placed by automatic annotation (unreviewed entries).

Sub-pathway: L-threonine from L-aspartate
Step 1 of 5: aspartate kinase (EC 2.7.2.4). Genes: SAMN05216229_11063 (A0A1I5VB18)
  L-aspartate + ATP = 4-phospho-L-aspartate + ADP [RHEA:23776]
Step 2 of 5: aspartate-semialdehyde dehydrogenase (EC 1.2.1.11). Genes: asd (SAMN05216229_11148, A0A1I5VNI9)
  L-aspartate 4-semialdehyde + phosphate + NADP(+) = 4-phospho-L-aspartate + NADPH + H(+) [RHEA:24284]
Step 3 of 5: homoserine dehydrogenase (EC 1.1.1.3). Genes: SAMN05216229_10950 (A0A1I5UTJ1)
  L-homoserine + NAD(+) = L-aspartate 4-semialdehyde + NADH + H(+) [RHEA:15757]
Step 4 of 5: homoserine kinase (EC 2.7.1.39). Genes: thrB (SAMN05216229_12429, A0A1I5YVC0)
  L-homoserine + ATP = O-phospho-L-homoserine + ADP + H(+) [RHEA:13985]
Step 5 of 5: threonine synthase (EC 4.2.3.1). Genes: SAMN05216229_10949 (A0A1I5UTD4)
  O-phospho-L-homoserine + H2O = L-threonine + phosphate [RHEA:10840]
